Tetrahydromonapterin Biosynthesis (SMP0491511, PW515709)

Organism: Bacteroides coprocola
Category: Metabolite Pathway / Metabolic
Propagated by homology from SMP0002057

Summary
This pathway demonstrates the biosynthesis of tetrahydromonapterin in E.coli. However, it is still unclear about biological role of tetrahydromonapterin. GTP cyclohydrolase 1 generates formic acid and 7,8-dihydroneopterin 3'-triphosphate with cofactor GTP and water. 7,8-dihydroneopterin 3'-triphosphate is converted to dihydromonapterin-triphosphate by d-erythro-7,8-dihydroneopterin triphosphate epimerase (folX). Later, dihydromonapterin-triphosphate is hydroxylated to dihydromethysticin, and eventually form tetrahydromonapterin via dihydromonapterin reductase (folM) with cofactor NADPH.

Compounds and other labels in the diagram
7,8-dihydroneopterin 3'-triphosphate; Dihydromethysticin; Dihydromonapterin-triphosphate; Formic acid; Guanosine triphosphate; Hydrogen Ion; NADP; NADPH; Phosphate; Tetrahydromonapterin; Water